Guanine degradation in Primorskyibacter flagellatus

Class: Purine metabolism. Proteins placed by automatic annotation (unreviewed entries).

Sub-pathway: xanthine from guanine
Step 1 of 1: guanine deaminase (EC 3.5.4.3). Genes: SAMN06295998_104185 (A0A1W2BN88), SAMN06295998_107134 (A0A1W2CF01)
  guanine + H2O + H(+) = xanthine + NH4(+) [RHEA:14665]
